[NiFe] hydrogenase maturation in Kluyvera genomosp. 3

Class: Protein modification. Proteins placed by automatic annotation (unreviewed entries).

Member. Genes: hypF (GY169_05225, A0A6G9RIU1)
  C-terminal L-cysteinyl-[HypE protein] + carbamoyl phosphate + ATP + H2O = C-terminal S-carboxamide-L-cysteinyl-[HypE protein] + AMP + phosphate + diphosphate + H(+) [RHEA:55636]
Other members. Genes: GY169_18400 (A0A248KKA1)
